Target: Cd38
Organism: Rattus norvegicus (translated from human by orthology)
Identifier: Q64244
Protein name: ADP-ribosyl cyclase/cyclic ADP-ribose hydrolase 1

Regulation collected from pathway and interaction resources:
Pecam1 activates Cd38 [Baccin2019, CellChatDB, CellPhoneDB, HPRD, ICELLNET, LRdb, SIGNOR, Wang, connectomeDB2020; PMID 23308177, 26407101, 9551996, 18626062]
Lck acts on Cd38 [HPRD, MPPI, PhosphoPoint, SPIKE; PMID 10636863, 16189514]
Prkg2 (cGMP-dependent protein kinase 2) activates Cd38 [CA1, Cui2007, Wang; PMID 8663443]
Signalling regulators without a cited paper, each activates Cd38: A0A8I5ZN08, A0A8I6A4N8, A0A8I6AEQ7, A0A8I6ANZ6, A6KRA3, Ifna1, Ifna4l1, LOC120103158, LOC120103159, LOC120103164, Tnf [Wang]; Prkaca, Prkca [KEGG]
Nfkb1 induces transcription of Cd38 [ExTRI, TRRUST, DoRothEA confidence D; PMID 17322278, 18341691, 18384744, 18441094]
Rela induces transcription of Cd38 [ExTRI, TRRUST, DoRothEA confidence D; PMID 17322278, 18341691, 18384744, 18441094]
Tcf3 induces transcription of Cd38 [ExTRI, HTRI, HTRIdb, NTNU.Curated, DoRothEA confidence D; PMID 21212793, 21551245]
Foxp3 regulates transcription of Cd38 [HTRIdb; PMID 20554955]
Myc (Myc proto-oncogene protein) induces transcription of Cd38 [TRRUST, DoRothEA confidence D; PMID 11519042]
Binding partners, no direction known: A0A0G2K8U8 [HPRD, SPIKE; PMID 11895784, 16189514]; Cbl [HINT, Lit-BM-17; PMID 18974118, 19635790]; Ryr1 [KEGG, Wang]